Organism: Terasakiella magnetica. Proteins placed by automatic annotation (unreviewed entries).

Sub-pathway: L-serine from 3-phospho-D-glycerate
Step 1 of 3: phosphoglycerate dehydrogenase (EC 1.1.1.95); 2-oxoglutarate reductase (EC 1.1.1.399). Genes: serA (MTBPR1_40099, A0A1C3RII1)
  (2R)-3-phosphoglycerate + NAD(+) = 3-phosphooxypyruvate + NADH + H(+) [RHEA:12641]
  (R)-2-hydroxyglutarate + NAD(+) = 2-oxoglutarate + NADH + H(+) [RHEA:49612]
Step 2 of 3: phosphoserine transaminase (EC 2.6.1.52). Genes: serC (MTBPR1_50193, A0A1C3RJN0)
  O-phospho-L-serine + 2-oxoglutarate = 3-phosphooxypyruvate + L-glutamate [RHEA:14329]
Step 3 of 3: phosphoserine phosphatase (EC 3.1.3.3). Genes: MTBPR1_110085 (A0A1C3REC4)
  O-phospho-L-serine + H2O = L-serine + phosphate [RHEA:21208]
  O-phospho-D-serine + H2O = D-serine + phosphate [RHEA:24873]

Pathway: L-serine biosynthesis (amino-acid biosynthesis) in Terasakiella magnetica.
